Methionine Metabolism in Caulobacter segnis ATCC 21756
Subsystem of EMBL GEMs Caulobacter segnis ATCC 21756, a genome-scale metabolic model of Caulobacter segnis ATCC 21756. It holds 14 reactions and 13 genes.
The model file names no subsystems; reactions are grouped by the subsystem or pathway that their identifiers have in BiGG, VMH, KEGG or MetaCyc, so a group may be only a fragment of its pathway.

1. Homoserine O trans acetylase (HSERTA), EC 2.3.1.31
   Acetyl-CoA + L-Homoserine <-> CoA + O Acetyl L homoserine  (cytosol)
   Genes: metW [WP_013077593_1] and metX [WP_013077594_1]

2. Metb1 (METB1), EC 2.5.1.48
   L-Cysteine + O Acetyl L homoserine -> Acetate + L-Cystathionine + H+  (cytosol)

3. Cystathionine b-lyase (CYSTL), EC 4.4.1.8
   L-Cystathionine + H2O -> L-Homocysteine + Ammonium + Pyruvate  (cytosol)
   Genes: metC [WP_013079034_1]

4. Adenosylhomocysteinase (AHCi), EC 3.3.1.1
   S-Adenosyl-L-homocysteine + H2O <-> Adenosine + L-Homocysteine  (cytosol)
   Genes: ahcY [WP_013077414_1]

5. Methionine synthase (METS), EC 2.1.1.13
   5-Methyltetrahydrofolate + L-Homocysteine -> H+ + L-Methionine + 5,6,7,8-Tetrahydrofolate  (cytosol)
   Genes: WP_083778463.1

6. Methionine adenosyltransferase (METAT), EC 2.5.1.6
   ATP + H2O + L-Methionine -> S-Adenosyl-L-methionine + Phosphate + Diphosphate  (cytosol)
   Genes: metK [WP_013077231_1]

7. Cytosine 5 methyltransferase (CYTOM), EC 2.1.1.37
   S-Adenosyl-L-methionine + Cytosine <-> S-Adenosyl-L-homocysteine + H+ + 5-Methylcytosine  (cytosol)
   Genes: B7G68_RS21000 [WP_013081165_1]

8. S-adenosylhomocysteine nucleosidase (AHCYSNS), EC 3.2.2.9
   S-Adenosyl-L-homocysteine + H2O -> Adenine + S-Ribosyl-L-homocysteine  (cytosol)
   Genes: B7G68_RS14955 [WP_013080014_1]

9. Methionine g lyase (METGL), EC 4.4.1.11
   H2O + L-Methionine -> 2-Oxobutanoate + Ammonium + Methanethiol  (cytosol)
   Genes: B7G68_RS04070 [WP_013077967_1]

10. Methionine oxidation (spontaneous) (METOX1s)
   Hydrogen peroxide + L-Methionine -> H2O + L-Methionine Sulfoxide  (cytosol)
   Genes: none (spontaneous)

11. L-methionine-S-oxide reductase (METSOXR1), EC 1.8.4.14
   L-Methionine Sulfoxide + Reduced thioredoxin -> H2O + L-Methionine + Oxidized thioredoxin  (cytosol)
   Genes: (B7G68_RS00565 [WP_013077311_1] and msrA [WP_013080386_1]) or (trxA [WP_013077346_1] and msrA [WP_013080386_1])

12. Methionine oxidation 2 (spontaneous) (METOX2s)
   Hydrogen peroxide + L-Methionine -> H2O + L-methionine-R-sulfoxide  (cytosol)
   Genes: none (spontaneous)

13. L-methionine-R-sulfoxide reductase (METSOXR2), EC 1.8.4.14
   L-methionine-R-sulfoxide + Reduced thioredoxin -> H2O + L-Methionine + Oxidized thioredoxin  (cytosol)
   Genes: (B7G68_RS00565 [WP_013077311_1] and msrB [WP_013079933_1]) or (trxA [WP_013077346_1] and msrB [WP_013079933_1])

14. METS (METS_1), EC 2.1.1.13
   5-Methyltetrahydrofolate + L-Homocysteine -> L-Methionine + 5,6,7,8-Tetrahydrofolate  (cytosol)
   Genes: WP_083778463.1

Genes: ahcY, B7G68_RS14955, metC, B7G68_RS21000, metW, metX, metK, B7G68_RS04070, WP_083778463.1, B7G68_RS00565, msrA, trxA, msrB